Novobiocin biosynthesis - Haemophilus aegyptius
KEGG pathway haeg00401
Organism: Haemophilus aegyptius (Prokaryotes > Bacteria > other Gammaproteobacteria > Haemophilus)
Genes are placed on KEGG's reference pathway by orthology. The organism may not use every step.
Class: Metabolism > Biosynthesis of other secondary metabolites

## Reactions
* L-Tyrosine <=> 3-(4-Hydroxyphenyl)pyruvate. L-Tyrosine + 2-Oxoglutarate <=> 3-(4-Hydroxyphenyl)pyruvate + L-Glutamate (R00734, EC 2.6.1.1, 2.6.1.9). Catalysed by aspartate aminotransferase: aspC (NCTC8502_01377); histidinol-phosphate aminotransferase: hisC (NCTC8502_00664), hisC2 (NCTC8502_01294).
* Prephenate => 3-(4-Hydroxyphenyl)pyruvate. Prephenate + NAD+ <=> 3-(4-Hydroxyphenyl)pyruvate + CO2 + NADH + H+ (R01728, EC 1.3.1.12). Catalysed by chorismate mutase / prephenate dehydrogenase: tyrA (NCTC8502_01719).
